XMP biosynthesis via de novo pathway in Jiangella aurantiaca

Class: Purine metabolism. Proteins placed by automatic annotation (unreviewed entries).

Sub-pathway: XMP from IMP
Step 1 of 1: IMP dehydrogenase (EC 1.1.1.205). Genes: guaB (E1262_04615, A0A4R5ANY4)
  IMP + NAD(+) + H2O = XMP + NADH + H(+) [RHEA:11708]
